A KEGG organism pathway
Organism: Luteibacter aegosomaticola (Prokaryotes > Bacteria > other Gammaproteobacteria > Luteibacter)
The steps and any description are KEGG's general ones. This genome's genes are matched to them by orthology.

Reactions:
  Palmitoyl-CoA => Hexadecanoic acid. Palmitoyl-CoA + H2O <=> CoA + Hexadecanoic acid (R01274, EC 3.1.2.2, 3.1.2.20, 3.1.2.-). Catalysed by acyl-CoA thioesterase I: L2Y96_16260; acyl-CoA thioesterase II: tesB (L2Y96_07950).
  Stearoyl-CoA => Oleoyl-CoA. Stearoyl-CoA + 2 Ferrocytochrome b5 + Oxygen + 2 H+ <=> Oleoyl-CoA + 2 Ferricytochrome b5 + 2 H2O (R02222, EC 1.14.19.1). Catalysed by stearoyl-CoA desaturase (Delta-9 desaturase): L2Y96_09480, L2Y96_02060.
  Links Stearoyl-CoA and Oleoyl-CoA. Stearoyl-CoA + NADPH + H+ + Oxygen <=> Oleoyl-CoA + NADP+ + 2 H2O (R12048, EC 1.14.19.-). Catalysed by NADPH-dependent stearoyl-CoA 9-desaturase: L2Y96_10340; stearoyl-CoA 9-desaturase NADPH oxidoreductase: L2Y96_10345.
  Palmitoyl-CoA => Palmitoleoyl-CoA. Palmitoyl-CoA + 2 Ferrocytochrome b5 + Oxygen + 2 H+ <=> Palmitoleoyl-CoA + 2 Ferricytochrome b5 + 2 H2O (R12173, EC 1.14.19.1). Catalysed by stearoyl-CoA desaturase (Delta-9 desaturase): L2Y96_09480, L2Y96_02060.

Name of this pathway: Biosynthesis of unsaturated fatty acids - Luteibacter aegosomaticola
KEGG pathway laes01040
Class: Metabolism > Lipid metabolism
